Phospholipid metabolism in Pseudarthrobacter psychrotolerans

Class: Lipid metabolism. Proteins placed by automatic annotation (unreviewed entries).

Other members. Genes: GU243_01140 (A0A6P1NGW7), pgsA (GU243_01655, A0A6P1NHP9)
